Pentose phosphate pathway - Macaca mulatta (rhesus monkey)
KEGG pathway mcc00030
Organism: Macaca mulatta (rhesus monkey) (Eukaryotes > Animals > Mammals > Primates)
The steps and any description are KEGG's general ones. This genome's genes are matched to them by orthology.
Class: Metabolism > Carbohydrate metabolism

The pentose phosphate pathway is a process of glucose turnover that produces NADPH as reducing equivalents and pentoses as essential parts of nucleotides. There are two different phases in the pathway. One is irreversible oxidative phase in which glucose-6P is converted to ribulose-5P by oxidative decarboxylation, and NADPH is generated. The other is reversible non-oxidative phase in which phosphorylated sugars are interconverted to generate xylulose-5P, ribulose-5P, and ribose-5P. Phosphoribosyl pyrophosphate (PRPP) formed from ribose-5P is an activated compound used in the biosynthesis of histidine and purine/pyrimidine nucleotides. This pathway map also shows the Entner-Doudoroff pathway where 6-P-gluconate is dehydrated and then cleaved into pyruvate and glyceraldehyde-3P.

[Pentose phosphate pathway (Pentose phosphate cycle) (module M00004, complete in this genome)]
1) beta-D-Glucose 6-phosphate => D-Glucono-1,5-lactone 6-phosphate. beta-D-Glucose 6-phosphate + NADP+ <=> D-Glucono-1,5-lactone 6-phosphate + NADPH + H+ (R02736, EC 1.1.1.363, 1.1.1.49). Catalysed by glucose-6-phosphate 1-dehydrogenase: G6PD (701137); hexose-6-phosphate dehydrogenase: H6PD (710107). Alternatively: beta-D-Glucose 6-phosphate + NAD+ <=> D-Glucono-1,5-lactone 6-phosphate + NADH + H+ (R10907, EC 1.1.1.363). Catalysed by glucose-6-phosphate 1-dehydrogenase: G6PD.
2) D-Glucono-1,5-lactone 6-phosphate => 6-Phospho-D-gluconate. D-Glucono-1,5-lactone 6-phosphate + H2O <=> 6-Phospho-D-gluconate (R02035, EC 3.1.1.31). Catalysed by 6-phosphogluconolactonase: PGLS (719149); hexose-6-phosphate dehydrogenase: H6PD.
3) 6-Phospho-D-gluconate => D-Ribulose 5-phosphate. 6-Phospho-D-gluconate + NADP+ <=> D-Ribulose 5-phosphate + CO2 + NADPH + H+ (R01528, EC 1.1.1.44). Catalysed by 6-phosphogluconate dehydrogenase: PGD (107000661). Alternatively: 6-Phospho-D-gluconate + NAD+ <=> D-Ribulose 5-phosphate + CO2 + NADH + H+ (R10221, EC 1.1.1.343). Catalysed by 6-phosphogluconate dehydrogenase: PGD.
4) D-Ribulose 5-phosphate <=> D-Xylulose 5-phosphate (R01529, EC 5.1.3.1). Catalysed by ribulose-phosphate 3-epimerase: RPE (711322).
5) From the product of step 3: D-Ribulose 5-phosphate <=> D-Ribose 5-phosphate. D-Ribose 5-phosphate <=> D-Ribulose 5-phosphate (R01056, EC 5.3.1.6). Catalysed by ribose 5-phosphate isomerase A: RPIA (699694).
6) D-Ribose 5-phosphate + D-Xylulose 5-phosphate <=> Sedoheptulose 7-phosphate + D-Glyceraldehyde 3-phosphate. Sedoheptulose 7-phosphate + D-Glyceraldehyde 3-phosphate <=> D-Ribose 5-phosphate + D-Xylulose 5-phosphate (R01641, EC 2.2.1.1). Catalysed by transketolase: TKT (694327), TKTL1 (699278), TKTL2 (706986).
7) Sedoheptulose 7-phosphate + D-Glyceraldehyde 3-phosphate <=> D-Erythrose 4-phosphate + D-Fructose 6-phosphate (R08575, EC 2.2.1.2). Catalysed by transaldolase: TALDO1 (720828).
8) D-Erythrose 4-phosphate + D-Xylulose 5-phosphate <=> D-Fructose 6-phosphate + D-Glyceraldehyde 3-phosphate. D-Fructose 6-phosphate + D-Glyceraldehyde 3-phosphate <=> D-Erythrose 4-phosphate + D-Xylulose 5-phosphate (R01067, EC 2.2.1.1). Catalysed by transketolase: TKT, TKTL1, TKTL2.
9) D-Fructose 6-phosphate <=> alpha-D-Glucose 6-phosphate. alpha-D-Glucose 6-phosphate <=> D-Fructose 6-phosphate (R13199, EC 5.3.1.9). Catalysed by glucose-6-phosphate isomerase: 697866, GPI (717980).
10) alpha-D-Glucose 6-phosphate <=> beta-D-Glucose 6-phosphate (R02739, EC 5.3.1.9). Catalysed by glucose-6-phosphate isomerase: 697866, GPI.

[Further reactions]
- D-Fructose 6-phosphate => D-Fructose 1,6-bisphosphate. ATP + D-Fructose 6-phosphate <=> ADP + D-Fructose 1,6-bisphosphate (R00756, EC 2.7.1.11). Catalysed by 6-phosphofructokinase 1: 100430850, PFKM (707806), PFKL (722173), PFKP (722330).
- D-Fructose 1,6-bisphosphate <=> D-Glyceraldehyde 3-phosphate. D-Fructose 1,6-bisphosphate <=> Glycerone phosphate + D-Glyceraldehyde 3-phosphate (R01068, EC 4.1.2.13). Catalysed by fructose-bisphosphate aldolase, class I: 698034, ALDOA (708406), ALDOC (709213), ALDOB (713818).
- D-Ribose 5-phosphate <=> 5-Phospho-alpha-D-ribose 1-diphosphate. ATP + D-Ribose 5-phosphate <=> AMP + 5-Phospho-alpha-D-ribose 1-diphosphate (R01049, EC 2.7.6.1). Catalysed by ribose-phosphate pyrophosphokinase: PRPS1 (702529), PRPS1L1 (708413), PRPS2 (720853).
- D-Fructose 1,6-bisphosphate => D-Fructose 6-phosphate. D-Fructose 1,6-bisphosphate + H2O <=> D-Fructose 6-phosphate + Orthophosphate (R00762, EC 3.1.3.11). Catalysed by fructose-1,6-bisphosphatase I: FBP2 (100430821), FBP1 (709022).
- alpha-D-Glucose 6-phosphate <=> beta-D-Fructose 6-phosphate (R02740, EC 5.3.1.9). Catalysed by glucose-6-phosphate isomerase: 697866, GPI.
- D-Gluconic acid => 6-Phospho-D-gluconate. ATP + D-Gluconic acid <=> ADP + 6-Phospho-D-gluconate (R01737, EC 2.7.1.12). Catalysed by gluconokinase: IDNK (708613).
- D-Glycerate => 2-Phospho-D-glycerate. D-Glycerate + ATP <=> 2-Phospho-D-glycerate + ADP (R08572, EC 2.7.1.165). Catalysed by glycerate 2-kinase: GLYCTK (697521).
- D-Glucono-1,5-lactone => D-Gluconic acid. D-Glucono-1,5-lactone + H2O <=> D-Gluconic acid (R01519, EC 3.1.1.17). Catalysed by gluconolactonase: RGN (705733).
- D-Ribose <=> D-Ribose 5-phosphate. ATP + D-Ribose <=> ADP + D-Ribose 5-phosphate (R01051, EC 2.7.1.15). Catalysed by ribokinase: RBKS (702464).
- alpha-D-Ribose 1-phosphate <=> D-Ribose 5-phosphate (R01057, EC 5.4.2.2, 5.4.2.7). Catalysed by phosphoglucomutase: PGM1 (699401); phosphoglucomutase / phosphopentomutase: PGM2 (100424648).
- Sedoheptulose => Sedoheptulose 7-phosphate. ATP + Sedoheptulose <=> ADP + Sedoheptulose 7-phosphate (R01844, EC 2.7.1.14). Catalysed by sedoheptulokinase: SHPK (721465).
- 2-Deoxy-D-ribose 1-phosphate <=> 2-Deoxy-D-ribose 5-phosphate (R02749, EC 5.4.2.7). Catalysed by phosphoglucomutase / phosphopentomutase: PGM2.
- 2-Deoxy-D-ribose 5-phosphate <=> D-Glyceraldehyde 3-phosphate. 2-Deoxy-D-ribose 5-phosphate <=> D-Glyceraldehyde 3-phosphate + Acetaldehyde (R01066, EC 4.1.2.4). Catalysed by deoxyribose-phosphate aldolase: DERA (701427).
- Deoxyribose <=> 2-Deoxy-D-ribose 5-phosphate. 2-Deoxy-D-ribose 5-phosphate + ADP <=> Deoxyribose + ATP (R02750, EC 2.7.1.15). Catalysed by ribokinase: RBKS.

[Compounds on the reference map, across all species]
Pyruvate; D-Glucose; D-Fructose 6-phosphate; D-Ribose 5-phosphate; D-Glyceraldehyde 3-phosphate; 5-Phospho-alpha-D-ribose 1-diphosphate; D-Ribose; 3-Phospho-D-glycerate; D-Glucono-1,5-lactone; D-Ribulose 5-phosphate; 2-Dehydro-3-deoxy-D-gluconate; beta-D-Glucose; D-Xylulose 5-phosphate; D-Gluconic acid; D-Glycerate; D-Erythrose 4-phosphate; 6-Phospho-D-gluconate; D-Fructose 1,6-bisphosphate; D-Glyceraldehyde; alpha-D-Ribose 1-phosphate; 2-Phospho-D-glycerate; alpha-D-Glucose 6-phosphate; 2-Deoxy-D-ribose 1-phosphate; 2-Deoxy-D-ribose 5-phosphate; D-Ribose 1,5-bisphosphate; beta-D-Glucose 6-phosphate; D-Ribulose 1,5-bisphosphate; 6-Phospho-2-dehydro-D-gluconate; D-Glucono-1,5-lactone 6-phosphate; Deoxyribose; Sedoheptulose; 2-Amino-2-deoxy-D-gluconate; 2-Dehydro-3-deoxy-6-phospho-D-gluconate; Sedoheptulose 7-phosphate; D-arabino-Hex-3-ulose 6-phosphate; 2-Keto-D-gluconic acid; D-Glucosaminate-6-phosphate

[Modules complete in this genome]
- Pentose phosphate pathway (Pentose phosphate cycle) (M00004)
- PRPP biosynthesis, ribose-5P => PRPP (M00005)
- Pentose phosphate pathway, oxidative phase, glucose-6P => ribulose-5P (M00006)
- Pentose phosphate pathway, non-oxidative phase, fructose-6P => ribose-5P (M00007)

[Related pathways]
- Glycolysis / Gluconeogenesis; Pentose and glucuronate interconversions; Galactose metabolism; Purine metabolism; Pyrimidine metabolism; Histidine metabolism; Glyoxylate and dicarboxylate metabolism; Vitamin B6 metabolism

[References]
- Nishizuka Y (ed). [Metabolic Maps] (In Japanese) Tokyo Kagaku Dojin (1980)
- Nishizuka Y et al. [Cellular Functions and Metabolic Maps] (In Japanese) Tokyo Kagaku Dojin (1997)
- Michal G. Biochemical Pathways Wiley (1999)
- Hove-Jensen B et al. Escherichia coli phnN, encoding ribose 1,5-bisphosphokinase activity (phosphoribosyl diphosphate forming): dual role in phosphonate degradation and NAD biosynthesis pathways. J Bacteriol 185:2793-801 (2003) doi:10.1128/JB.185.9.2793-2801.2003
- Orita I et al. The ribulose monophosphate pathway substitutes for the missing pentose phosphate pathway in the archaeon Thermococcus kodakaraensis. J Bacteriol 188:4698-704 (2006) doi:10.1128/JB.00492-06
- Kato N et al. The physiological role of the ribulose monophosphate pathway in bacteria and archaea. Biosci Biotechnol Biochem 70:10-21 (2006) doi:10.1271/bbb.70.10
- Kouril T et al. Unraveling the function of the two Entner-Doudoroff branches in the thermoacidophilic Crenarchaeon Sulfolobus solfataricus P2. FEBS J 280:1126-38 (2013) doi:10.1111/febs.12106
- Reher M and Schonheit P. Glyceraldehyde dehydrogenases from the thermoacidophilic euryarchaeota Picrophilus torridus and Thermoplasma acidophilum, key enzymes of the non-phosphorylative Entner-Doudoroff pathway, constitute a novel enzyme family within the aldehyde dehydrogenase superfamily. FEBS Lett 580:1198-204 (2006) doi:10.1016/j.febslet.2006.01.029
- Reher M et al. The nonphosphorylative Entner-Doudoroff pathway in the thermoacidophilic euryarchaeon Picrophilus torridus involves a novel 2-keto-3-deoxygluconate- specific aldolase. J Bacteriol 192:964-74 (2010) doi:10.1128/JB.01281-09
